One subsystem of Path2Models BMID000000141765, a genome-scale metabolic model of Pseudoalteromonas sp. (strain SM9913): 20 reactions and 23 genes.
The model assigns no subsystems; reactions are grouped by the KEGG pathway of their KEGG reaction, so a group may be only a fragment of its pathway. Arrows are two-way because the pipeline did not curate directions.

1. L-Phenylalanine:2-oxoglutarate aminotransferase, EC 2.6.1.1, 2.6.1.24, 2.6.1.42, 2.6.1.5, 2.6.1.57, 2.6.1.58, 2.6.1.60, 2.6.1.7, 2.6.1.9
   2-oxoglutarate + L-phenylalanine <-> keto-phenylpyruvate + L-glutamate  (intracellular)
   Genes: PSM_B0571 or PSM_A1026 or MetaCyc_GH93_1041_MONOMER
   KEGG R00694

2. Phenylpyruvate:oxygen oxidoreductase (hydroxylating,decarboxylating), EC 1.13.11.27
   CO(2) + (2-hydroxyphenyl)acetate <-> keto-phenylpyruvate + dioxygen  (intracellular)
   Genes: PSM_A0972 or MetaCyc_GH93_987_MONOMER
   KEGG R01372

3. Phenethylamine:oxygen oxidoreductase (deaminating), EC 1.4.3.21, 1.4.3.22, 1.4.3.4, 1.4.3.6
   H2O + dioxygen + phenylethylamine <-> NH4(+) + hydrogen peroxide + phenylacetaldehyde  (intracellular)
   Genes: PSM_A1719
   KEGG R02613

4. 2-phenylacetamide amidohydrolase, EC 3.5.1.4
   H(+) + H2O + 2-phenylacetamide <-> H(+) + NH4(+) + phenylacetate  (intracellular)
   Genes: PSM_B0486
   KEGG R02540

5. L-phenylalanine:NAD+ oxidoreductase (deaminating), EC 1.4.1.20, 1.4.1.9
   H2O + NAD(+) + L-phenylalanine <-> H(+) + NADH(2-) + NH4(+) + keto-phenylpyruvate  (intracellular)
   Genes: PSM_A1026 or PSM_B0571
   KEGG R00688

6. (S)-3-hydroxyacyl-CoA:NAD+ oxidoreductase, EC 1.1.1.157, 1.1.1.35
   H(+) + NADH(2-) + 3-oxoadipyl-CoA(5-) <-> 3-hydroxyadipyl-CoA + NAD(+)  (intracellular)
   Genes: PSM_A0012 or PSM_A1037 or MetaCyc_GH93_12_MONOMER or MetaCyc_GH93_1052_MONOMER
   KEGG R06941

7. (3S)-3-hydroxyacyl-CoA hydro-lyase, EC 4.2.1.17
   H2O + 2,3-didehydroadipoyl-CoA <-> 3-hydroxyadipyl-CoA  (intracellular)
   Genes: PSM_A0012 or PSM_A1037
   KEGG R06942

8. Phenylethylalcohol:NAD+ oxidoreductase, EC 1.1.1.1, 1.1.1.90
   H(+) + NADH(2-) + phenylacetaldehyde <-> 2-phenylethanol + NAD(+)  (intracellular)
   Genes: MetaCyc_GH93_2514_MONOMER or MetaCyc_GH93_1445_MONOMER or MetaCyc_GH93_1541_MONOMER or MetaCyc_GH93_3768_MONOMER
   KEGG R02611

9. acetaldehyde:NAD+ oxidoreductase (CoA-acetylating), EC 1.2.1.10
   H(+) + NADH(2-) + acetyl-CoA(4-) <-> CoA + acetaldehyde + NAD(+)  (intracellular)
   KEGG R00228

10. L-Phenylalanine:oxygen oxidoreductase (deaminating), EC 1.4.3.2
   H2O + dioxygen + L-phenylalanine <-> NH4(+) + keto-phenylpyruvate + hydrogen peroxide  (intracellular)
   Genes: PSM_A1026 or PSM_B0571
   KEGG R00689

11. L-phenylalanine:pyruvate aminotransferase, EC 2.6.1.58
   pyruvate + L-phenylalanine <-> keto-phenylpyruvate + L-alanine zwitterion  (intracellular)
   Genes: PSM_A1026 or PSM_B0571
   KEGG R00692

12. Phenylacetate:CoA ligase, EC 6.2.1.-, 6.2.1.30
   diphosphate(3-) + AMP + phenylacetyl-CoA(4-) <-> CoA + ATP + phenylacetate  (intracellular)
   Genes: PSM_A1275 or MetaCyc_GH93_1300_MONOMER
   KEGG R02539

13. L-Phenylalanine,tetrahydrobiopterin:oxygen oxidoreductase (4-hydroxylating), EC 1.14.16.1
   5,6,7,8-tetrahydrobiopterin + dioxygen + L-phenylalanine <-> H2O + D-erythro-7,8-dihydrobiopterin + L-tyrosine zwitterion  (intracellular)
   Genes: PSM_A2107
   KEGG R01795

14. L-Phenylalanine:oxygen 2-oxidoreductase (decarboxylating), EC 1.11.1.21, 1.11.1.7
   dioxygen + L-phenylalanine <-> CO(2) + 2-phenylacetamide  (intracellular)
   Genes: PSM_A2502 or PSM_B0093
   KEGG R00698

15. phenylacetyl-CoA:oxygen oxidoreductase (1,2-epoxidizing), EC 1.14.13.149
   H2O + 2-(1,2-epoxy-1,2-dihydrophenyl)acetyl-CoA + NADP(+) <-> H(+) + dioxygen + phenylacetyl-CoA(4-) + NADPH  (intracellular)
   KEGG R09838

16. N-Benzoylglycine amidohydrolase, EC 3.5.1.32
   benzoate + glycine <-> N-benzoylglycine + H2O  (intracellular)
   Genes: PSM_A0719
   KEGG R01424

17. Succinyl-CoA:acetyl-CoA C-acyltransferase, EC 2.3.1.-, 2.3.1.16, 2.3.1.174
   CoA + 3-oxoadipyl-CoA(5-) <-> acetyl-CoA(4-) + succinyl-CoA(5-)  (intracellular)
   Genes: PSM_A1036
   KEGG R00829

18. 2-oxepin-2(3H)-ylideneacetyl-CoA hydrolyase, EC 3.7.1.16
   H2O + oxepin-CoA <-> 3-oxo-5,6-dehydrosuberyl-CoA semialdehyde  (intracellular)
   KEGG R09836

19. 3-oxo-5,6-dehydrosuberyl-CoA semialdehyde:NADP+ oxidoreductase, EC 1.17.1.7
   H2O + 3-oxo-5,6-dehydrosuberyl-CoA semialdehyde + NADP(+) <-> 2 H(+) + 3-oxo-5,6-dehydrosuberyl-CoA + NADPH  (intracellular)
   KEGG R09820

20. 2-(1,2-epoxy-1,2-dihydrophenyl)acetyl-CoA isomerase, EC 5.3.3.18
   oxepin-CoA <-> 2-(1,2-epoxy-1,2-dihydrophenyl)acetyl-CoA  (intracellular)
   Genes: MetaCyc_GH93_1525_MONOMER
   KEGG R09837

Genes: PSM_A1275, MetaCyc_GH93_1300_MONOMER, PSM_A1719, PSM_A0972, MetaCyc_GH93_987_MONOMER, PSM_B0571, PSM_A1026, MetaCyc_GH93_1041_MONOMER, PSM_B0486, PSM_A0719, PSM_A2107, PSM_A2502, PSM_B0093, PSM_A1036, PSM_A0012, PSM_A1037, MetaCyc_GH93_12_MONOMER, MetaCyc_GH93_1052_MONOMER, MetaCyc_GH93_2514_MONOMER, MetaCyc_GH93_1445_MONOMER, MetaCyc_GH93_1541_MONOMER, MetaCyc_GH93_3768_MONOMER, MetaCyc_GH93_1525_MONOMER

Subsystem: Phenylalanine metabolism